# Cell cycle organisation > mitosis and meiosis > metaphase to anaphase transition > Anaphase-Promoting Complex/Cyclosome (APC/C)-dependent ubiquitination > APC/C E3 ubiquitin protein ligase complex > platform subcomplex > component APC5

Organism: Selaginella moellendorffii
Source: MapMan bin assignment (PLAZA 5.0)

Genes assigned to this bin (1):
- SMO174G0184

Identifier: 13.3.3.1.1.1.3
Parent bin: Cell cycle organisation > mitosis and meiosis > metaphase to anaphase transition > Anaphase-Promoting Complex/Cyclosome (APC/C)-dependent ubiquitination > APC/C E3 ubiquitin protein ligase complex > platform subcomplex
